External stimuli response > light > red/far red light > transcriptional regulator (FRS)
Populus trichocarpa, MapMan bin assignment (PLAZA 5.0)

Identifier: 26.1.1.6
Parent bin: External stimuli response > light > red/far red light

Genes assigned to this bin (3):
- LOC7453722 (protein FAR-RED ELONGATED HYPOCOTYL 3)
- LOC7479602 (protein FAR-RED ELONGATED HYPOCOTYL 3)
- LOC7495635 (protein FAR-RED IMPAIRED RESPONSE 1)
